Organism: Drosophila kikkawai. Proteins placed by automatic annotation (unreviewed entries).

Sub-pathway: xanthine from guanine
Step 1 of 1: guanine deaminase (EC 3.5.4.3). Genes: DhpD (A0A6P4JHU4)
  guanine + H2O + H(+) = xanthine + NH4(+) [RHEA:14665]

Pathway: guanine degradation (purine metabolism) in Drosophila kikkawai.
